Organism: Pseudomonas mangrovi. Proteins placed by automatic annotation (unreviewed entries).

Sub-pathway: 2-amino-4-hydroxy-6-hydroxymethyl-7,8-dihydropteridine diphosphate from 7,8-dihydroneopterin triphosphate
Step 3 of 4: dihydroneopterin aldolase (EC 4.1.2.25); 7,8-dihydroneopterin epimerase (EC 5.1.99.8). Genes: folB (DBO85_06725, A0A2T5PB43)
  7,8-dihydroneopterin = 6-hydroxymethyl-7,8-dihydropterin + glycolaldehyde [RHEA:10540]
  7,8-dihydroneopterin = 7,8-dihydromonapterin [RHEA:45328]

Sub-pathway: 7,8-dihydrofolate from 2-amino-4-hydroxy-6-hydroxymethyl-7,8-dihydropteridine diphosphate and 4-aminobenzoate
Step 1 of 2: dihydropteroate synthase (EC 2.5.1.15). Genes: folP (DBO85_11300, A0A2T5P880)
  (7,8-dihydropterin-6-yl)methyl diphosphate + 4-aminobenzoate = 7,8-dihydropteroate + diphosphate [RHEA:19949]
Step 2 of 2: tetrahydrofolate synthase (EC 6.3.2.17); dihydrofolate synthase (EC 6.3.2.12). Genes: DBO85_18230 (A0A2T5P4P1)
  (6S)-5,6,7,8-tetrahydrofolyl-(gamma-L-Glu)(n) + L-glutamate + ATP = (6S)-5,6,7,8-tetrahydrofolyl-(gamma-L-Glu)(n+1) + ADP + phosphate + H(+) [RHEA:10580]
  7,8-dihydropteroate + L-glutamate + ATP = 7,8-dihydrofolate + ADP + phosphate + H(+) [RHEA:23584]
  (6R)-5,10-methylenetetrahydrofolyl-(gamma-L-Glu)(n) + L-glutamate + ATP = (6R)-5,10-methylenetetrahydrofolyl-(gamma-L-Glu)(n+1) + ADP + phosphate + H(+) [RHEA:51912]
  10-formyltetrahydrofolyl-(gamma-L-Glu)(n) + L-glutamate + ATP = 10-formyltetrahydrofolyl-(gamma-L-Glu)(n+1) + ADP + phosphate + H(+) [RHEA:51904]

Sub-pathway: 5,6,7,8-tetrahydrofolate from 7,8-dihydrofolate
Step 1 of 1: dihydrofolate reductase (EC 1.5.1.3). Genes: DBO85_17350 (A0A2T5P5K2)
  (6S)-5,6,7,8-tetrahydrofolate + NADP(+) = 7,8-dihydrofolate + NADPH + H(+) [RHEA:15009]

Not placed at a step:
Other members. Genes: folK (DBO85_11175, A0A2T5P895), folK (DBO85_06720, A0A2T5PB25)

Pathway: tetrahydrofolate biosynthesis (cofactor biosynthesis) in Pseudomonas mangrovi.
